Pathway: ABC transporters - Cutibacterium equinum
KEGG pathway cequ02010
Organism: Cutibacterium equinum (Prokaryotes > Bacteria > Actinomycetota > Cutibacterium)
The steps and any description are KEGG's general ones. This genome's genes are matched to them by orthology.
Class: Environmental Information Processing > Membrane transport

The ATP-binding cassette (ABC) transporters form one of the largest known protein families, and are widespread in bacteria, archaea, and eukaryotes. They couple ATP hydrolysis to active transport of a wide variety of substrates such as ions, sugars, lipids, sterols, peptides, proteins, and drugs. The structure of a prokaryotic ABC transporter usually consists of three components; typically two integral membrane proteins each having six transmembrane segments, two peripheral proteins that bind and hydrolyze ATP, and a periplasmic (or lipoprotein) substrate-binding protein. Many of the genes for the three components form operons as in fact observed in many bacterial and archaeal genomes. On the other hand, in a typical eukaryotic ABC transporter, the membrane spanning protein and the ATP-binding protein are fused, forming a multi-domain protein with the membrane-spanning domain (MSD) and the nucleotide-binding domain (NBD).

Interactions and regulation (reference wiring, genes placed by orthology):
  Key: -> activation, -| inhibition, => induced expression, =| repressed expression, --- binding, -+- dissociation, ..> indirect effect, -/- lost interaction, ... state change.
  Orthophosphate is linked to the complex of pstB + pstA + pstC + pstS (relation type not given)
  L-Glutamine is linked to the complex of O6R08_00005 [glnQ] + O6R08_11305 [glnH] (relation type not given)
  Lipo-oligosaccharide is linked to the complex of O6R08_01820 [nodI] + O6R08_01810 [nodJ]/O6R08_01815 [nodJ] (relation type not given)
  Hemine is linked to the complex of O6R08_04830 [hrtA] + O6R08_04835 [hrtB] (relation type not given)
  Fe3+ is linked to the complex of O6R08_05555 [afuC] + O6R08_05550 [afuB] + O6R08_05560 [afuA] (relation type not given)
  Maltose/Maltodextrin is linked to ugpC (relation type not given)
  Betaine/Choline/L-Proline is linked to the complex of O6R08_01800 [opuA] + O6R08_01790 [opuBD]/O6R08_01795 [opuBD] + O6R08_01785 [opuC] (relation type not given)
  Galactose oligosaccharide/Cyclomaltodextrin/Maltodextrin is linked to the complex of ugpC + O6R08_07105 [ganQ] + O6R08_07100 [ganP] + O6R08_07095 [cycB] (relation type not given)
  Melibiose/Raffinose/Isomaltotriose is linked to the complex of ugpC + O6R08_09455 [msmG] + O6R08_09450 [msmF] + O6R08_09445 [msmE] (relation type not given)
  Mannitol/D-Sorbitol is linked to ugpC (relation type not given)
  D-Methionine is linked to the complex of O6R08_07995 [metN] + O6R08_08000 [metI] + O6R08_07990 [metQ] (relation type not given)
  Sucrose/Maltose/alpha,alpha-Trehalose is linked to ugpC (relation type not given)
  Oligopeptide is linked to O6R08_03045 [oppF] (relation type not given)
  alpha,alpha-Trehalose/Maltose is linked to the complex of O6R08_07505 [thuG] + O6R08_07500 [thuF] + O6R08_07495 [thuE] (relation type not given)
  Glutathione is linked to the complex of O6R08_06300 [gsiA]/O6R08_08390 [gsiA] + O6R08_06305 [gsiD]/O6R08_08395 [gsiD] + O6R08_06310 [gsiC]/O6R08_08400 [gsiC] + O6R08_06295 [gsiB]/O6R08_08380 [gsiB]/O6R08_08385 [gsiB] (relation type not given)
  Cellobiose is linked to the complex of ugpC + O6R08_00140 [cebG] + O6R08_00145 [cebF] + O6R08_00150 [cebE] (relation type not given)
  Chitobiose is linked to the complex of O6R08_06660 [chiG] + O6R08_06655 [chiF] + O6R08_06650 [chiE] (relation type not given)
  alpha-1,5-L-Arabinobiose/alpha-1,5-L-Arabinotriose/alpha-1,5-L-Arabinotetraose is linked to ugpC (relation type not given)
  Chitobiose is linked to ugpC (relation type not given)
  Manganese is linked to the complex of O6R08_08705 [mntA] + O6R08_08710 [mntB] + O6R08_08700 [mntC] (relation type not given)
  D-Glucose/D-Mannose is linked to the complex of ugpC + O6R08_08995 [gtsC] + O6R08_09000 [gtsB] + O6R08_09005 [gtsA] (relation type not given)
  Adenosine/Inosine/Uridine is linked to the complex of O6R08_07885 [bmpA] + O6R08_07870 [nupC] + O6R08_07880 [nupA] + O6R08_07875 [nupB] (relation type not given)
  Zinc cation/Manganese/Fe2+ is linked to the complex of O6R08_10580 [troB] + O6R08_10590 [troD] + O6R08_10585 [troC] + O6R08_10575 [troA] (relation type not given)
  AI-2/D-Ribose/D-Xylose is linked to the complex of O6R08_02585 [rbsA]/O6R08_11260 [rbsA] + O6R08_11265 [rbsC] + O6R08_11270 [rbsB] (relation type not given)
  Cobalt ion is linked to the complex of cbiQ + O6R08_01895 [cbiM] + O6R08_01910 [cbiO] + O6R08_01900 [cbiN] (relation type not given)
  Nickel is linked to the complex of cbiQ + O6R08_01895 [cbiM] + O6R08_01910 [cbiO] (relation type not given)
  Biotin is linked to the complex of O6R08_06315 [bioN] + O6R08_06320 [bioM] + O6R08_06325 [bioY] (relation type not given)
  D-Rhamnose is linked to O6R08_02590 [rhaQ] (relation type not given)
  AI-2 is linked to O6R08_02595 [lsrD] (relation type not given)
  Biotin is linked to the complex of O6R08_08205 [ecfT]/O6R08_09640 [ecfT] + O6R08_06325 [bioY] (relation type not given)
  sn-Glycerol 3-phosphate is linked to the complex of O6R08_09275 [ugpE] + O6R08_09280 [ugpA] + O6R08_09270 [ugpB] (relation type not given)

Genes:
  O6R08_05560: extracellular solute-binding protein [K02012]
  O6R08_05550: iron ABC transporter permease [K02011]
  O6R08_05555: ABC transporter ATP-binding protein [K02010; EC 7.2.2.7]
  O6R08_01785: ABC transporter substrate-binding protein [K05845]
  O6R08_01790: ABC transporter permease subunit [K05846]
  O6R08_01795: ABC transporter permease subunit [K05846]
  O6R08_01800: ATP-binding cassette domain-containing protein [K05847; EC 7.6.2.9]
  ugpC (O6R08_01760): sn-glycerol-3-phosphate ABC transporter ATP-binding protein UgpC [K10112; EC 7.5.2.-]
  O6R08_07095: maltose ABC transporter substrate-binding protein [K15770]
  O6R08_07100: ABC transporter permease subunit [K15771]
  O6R08_07105: sugar ABC transporter permease [K15772]
  O6R08_09445: ABC transporter substrate-binding protein [K10117]
  O6R08_09450: sugar ABC transporter permease [K10118]
  O6R08_09455: carbohydrate ABC transporter permease [K10119]
  O6R08_07495: ABC transporter substrate-binding protein [K10236]
  O6R08_07500: sugar ABC transporter permease [K10237]
  O6R08_07505: carbohydrate ABC transporter permease [K10238]
  O6R08_00150: extracellular solute-binding protein [K10240]
  O6R08_00145: sugar ABC transporter permease [K10241]
  O6R08_00140: carbohydrate ABC transporter permease [K10242]
  O6R08_06650: sugar ABC transporter substrate-binding protein [K17244]
  O6R08_06655: sugar ABC transporter permease [K17245]
  O6R08_06660: carbohydrate ABC transporter permease [K17246]
  O6R08_07885: BMP family ABC transporter substrate-binding protein [K07335]
  O6R08_07875: ABC transporter permease [K23535]
  O6R08_07870: ABC transporter permease [K23536]
  O6R08_07880: ABC transporter ATP-binding protein [K23537]
  O6R08_09005: extracellular solute-binding protein [K17315]
  O6R08_09000: sugar ABC transporter permease [K17316]
  O6R08_08995: carbohydrate ABC transporter permease [K17317]
  O6R08_11270: D-ribose ABC transporter substrate-binding protein [K10439]
  O6R08_11265: ABC transporter permease [K10440]
  O6R08_02585: sugar ABC transporter ATP-binding protein [K10441; EC 7.5.2.7]
  O6R08_11260: sugar ABC transporter ATP-binding protein [K10441; EC 7.5.2.7]
  rbsD (O6R08_11280): D-ribose pyranase [K06726; EC 5.4.99.62]
  O6R08_02590: ABC transporter permease [K10561]
  O6R08_09270: ABC transporter substrate-binding protein [K05813]
  O6R08_09280: sugar ABC transporter permease [K05814]
  O6R08_09275: carbohydrate ABC transporter permease [K05815]
  pstS (O6R08_01530): phosphate ABC transporter substrate-binding protein PstS [K02040]
  pstC (O6R08_01525): phosphate ABC transporter permease subunit PstC [K02037]
  pstA (O6R08_01520): phosphate ABC transporter permease PstA [K02038]
  pstB (O6R08_01515): phosphate ABC transporter ATP-binding protein PstB [K02036; EC 7.3.2.1]
  O6R08_11305: amino acid ABC transporter substrate-binding protein/permease [K10036, K10037]
  O6R08_00005: amino acid ABC transporter ATP-binding protein [K10038; EC 7.4.2.1]
  O6R08_07990: MetQ/NlpA family ABC transporter substrate-binding protein [K02073]
  O6R08_08000: ABC transporter permease [K02072]
  O6R08_07995: methionine ABC transporter ATP-binding protein [K02071]
  O6R08_03045: ABC transporter ATP-binding protein [K10823, K15583]
  O6R08_06295: ABC transporter family substrate-binding protein [K13889]
  O6R08_08380: ABC transporter family substrate-binding protein [K13889]
  O6R08_08385: ABC transporter family substrate-binding protein [K13889]
  O6R08_06310: ABC transporter permease [K13890]
  O6R08_08400: ABC transporter permease [K13890]
  O6R08_06305: ABC transporter permease [K13891]
  O6R08_08395: ABC transporter permease [K13891]
  O6R08_06300: ABC transporter ATP-binding protein [K13892]
  O6R08_08390: ABC transporter ATP-binding protein [K13892]
  O6R08_08700: metal ABC transporter substrate-binding protein [K11601]
  O6R08_08710: metal ABC transporter permease [K11602]
  O6R08_08705: metal ABC transporter ATP-binding protein [K11603; EC 7.2.2.5]
  O6R08_10575: metal ABC transporter substrate-binding protein [K11707]
  O6R08_10585: metal ABC transporter permease [K11708]
  O6R08_10590: metal ABC transporter permease [K11709]
  O6R08_10580: ABC transporter ATP-binding protein [K11710; EC 7.2.2.5]
  O6R08_01900: energy-coupling factor ABC transporter substrate-binding protein [K02009]
  O6R08_01895: energy-coupling factor ABC transporter permease [K02007]
  cbiQ (O6R08_01905): cobalt ECF transporter T component CbiQ [K02008]
  O6R08_01910: ATP-binding cassette domain-containing protein [K02006]
  O6R08_06325: biotin transporter BioY [K03523]
  O6R08_06315: energy-coupling factor transporter transmembrane protein EcfT [K16783]
  O6R08_06320: ABC transporter ATP-binding protein [K16784; EC 7.6.2.-]
  O6R08_08205: energy-coupling factor transporter transmembrane component T [K16785]
  O6R08_09640: energy-coupling factor transporter transmembrane component T [K16785]
  O6R08_02595: ABC transporter permease [K10557]
  O6R08_01810: ABC transporter permease [K09694]
  O6R08_01815: ABC transporter permease [K09694]
  O6R08_01820: ABC transporter ATP-binding protein [K09695]
  O6R08_04835: ABC transporter permease [K09813]
  O6R08_04830: ABC transporter ATP-binding protein [K09814; EC 7.6.2.-]
  ftsX (O6R08_06065): permease-like cell division protein FtsX [K09811]
  ftsE (O6R08_06070): cell division ATP-binding protein FtsE [K09812]
  O6R08_09625: ABC transporter ATP-binding protein [K14698; EC 7.-.-.-]
  O6R08_09620: ABC transporter ATP-binding protein [K14699; EC 7.-.-.-]
  cydC (O6R08_00600): thiol reductant ABC exporter subunit CydC [K16012]
  cydD (O6R08_00605): thiol reductant ABC exporter subunit CydD [K16013]
  O6R08_02205: ABC-F family ATP-binding cassette domain-containing protein [K18230]

Compounds on the reference map, across all species:
Orthophosphate; L-Glutamate; D-Glucose; Heme; Manganese; Glycine; Zinc cation; L-Alanine; L-Lysine; L-Aspartate; Glutathione; Sulfate; L-Arginine; L-Glutamine; L-Serine; Copper; L-Ornithine; L-Phenylalanine; Urea; Nitrite; Sucrose; sn-Glycerol 3-phosphate; D-Fructose; Oligopeptide; Dipeptide; Choline; Glycerol; Biotin; D-Ribose; L-Leucine; Putrescine; L-Histidine; myo-Inositol; N-Acetyl-D-glucosamine; L-Proline; L-Amino acid; D-Mannose; Cobalt ion; D-Xylose; L-Valine; Cellobiose; L-Threonine; Maltose; Adenosine; Lactose; Nitrate; Taurine; Riboflavin; L-Arabinose; HCO3-; Nickel; Inosine; Uridine; Spermidine; Thiosulfate; Deoxyguanosine; D-Galacturonate; Lipopolysaccharide; Thiamine; Xylitol; Guanosine; Mannitol; L-Isoleucine; 5-Aminolevulinate; Pectate; Cytidine; Carnitine; L-Cystine; Raffinose; Erythritol; Deoxyuridine; Deoxyadenosine; Betaine; D-Sorbitol; D-Methionine; Phospholipid; Deoxycytidine; Choline sulfate; Cyclomaltodextrin; alpha,alpha-Trehalose; Orthophosphoric monoester; Hydroxyproline; Inositol 1-phosphate; 4-Trimethylammoniobutanoate; 4-Amino-5-hydroxymethyl-2-methylpyrimidine; Sodium cation; Cyanate; D-Allose; Phthalate; Xylobiose; Bacitracin; Chitobiose; Nopaline; D-Rhamnose; Xanthosine; Lipoprotein; Maltotriose; Maltodextrin; Oleandomycin; Isomaltotriose; Digalacturonate; 2-Aminoethylphosphonate; Galactose oligosaccharide; Methyl beta-D-galactoside; (E)-4-(Trimethylammonio)but-2-enoate; Octopine; Ciprofloxacin; Melibiose; Deoxyinosine; Vitamin B12; Fe(III)hydroxamate; Fe(III)dicitrate; Fe-enterobactin; Molybdate; Norfloxacin; Capsular polysaccharide; Lipo-oligosaccharide; Teichoic acid; Hemine; Sparfloxacin; Moxifloxacin; Polymyxin B; Colistin sulfate; Fe2+; Fe3+; Alkanesulfonate; Coelichelin; AI-2; Mannopine; Nickel(2+); N-Formyl-4-amino-5-aminomethyl-2-methylpyrimidine; alpha-1,5-L-Arabinobiose; alpha-1,5-L-Arabinotriose; alpha-1,5-L-Arabinotetraose; Aldotetraouronic acid; Tungstate; D-Galactofuranose; S-Methyl-L-cysteine; Maltotetraose
